EMBL GEMs Skermanella stibiiresistens SB22: Folate Metabolism
Organism: Skermanella stibiiresistens SB22
12 reactions and 9 genes.
The model file names no subsystems; reactions are grouped by the subsystem or pathway that their identifiers have in BiGG, VMH, KEGG or MetaCyc, so a group may be only a fragment of its pathway.

1. Glycolaldehyde dehydrogenase (GCALDD), EC 1.2.1.21
   Glycolaldehyde + H2O + NAD+ → Glycolate + 2 H+ + NADH  (cytosol)
   Genes: WP_037461026.1

2. 2-amino-4-hydroxy-6-hydroxymethyldihydropteridine diphosphokinase (HPPK)
   ATP + 2 Amino 4 hydroxy 6 hydroxymethyl 7 8 dihydropteridine → AMP + H+ + 2 Amino 4 hydroxy 6 hydroxymethyl 7 8 dihydropteridine diphosphate  (cytosol)
   Genes: WP_084164705.1

3. Dihydropteroate synthase (FOLD3), EC 2.5.1.15
   4-Aminobenzoate + 2 Amino 4 hydroxy 6 hydroxymethyl 7 8 dihydropteridine diphosphate → Dihydropteroate + Diphosphate  (cytosol)
   Genes: WP_037456022.1

4. Methylenetetrahydrofolate dehydrogenase (NADP) (MTHFD), EC 1.5.1.5
   5,10-Methylenetetrahydrofolate + NADP+ ⇌ 5,10-Methenyltetrahydrofolate + NADPH  (cytosol)
   Genes: WP_051511362.1

5. Methenyltetrahydrofolate cyclohydrolase (MTHFC), EC 3.5.4.9
   H2O + 5,10-Methenyltetrahydrofolate ⇌ 10-Formyltetrahydrofolate + H+  (cytosol)
   Genes: WP_051511362.1

6. Formyltetrahydrofolate deformylase (FTHFD), EC 3.5.1.10
   10-Formyltetrahydrofolate + H2O → Formate + H+ + 5,6,7,8-Tetrahydrofolate  (cytosol)
   Genes: WP_037457605.1

7. Tetrahydrofolate aminomethyltransferase (THFAT), EC 2.1.2.10
   H2O + 5,10-Methenyltetrahydrofolate → 5-Formyltetrahydrofolate + H+  (cytosol)
   Genes: WP_037446092.1

8. Aminomethyltransferase (FOMETRi), EC 2.1.2.10
   5-Formyltetrahydrofolate + H+ → H2O + 5,10-Methenyltetrahydrofolate  (cytosol)
   Genes: WP_037462166.1

9. 5 formethyltetrahydrofolate cyclo ligase (FTHFCL), EC 6.3.3.2
   5-Formyltetrahydrofolate + ATP → ADP + 5,10-Methenyltetrahydrofolate + Phosphate  (cytosol)
   Genes: WP_037462166.1

10. Methylenetetrahydrofolate dehydrogenase  NAD (MTHFD2i), EC 1.5.1.15
   5,10-Methylenetetrahydrofolate + NAD+ → 5,10-Methenyltetrahydrofolate + NADH  (cytosol)
   Genes: WP_037458269.1

11. 5,10-methylenetetrahydrofolate reductase (NADH) (MTHFR2), EC 1.5.1.20
   2 H+ + 5,10-Methylenetetrahydrofolate + NADH → 5-Methyltetrahydrofolate + NAD+  (cytosol)
   Genes: WP_084164820.1

12. 5,10-methylenetetrahydrofolate reductase (NADH) (MTHFR2_1), EC 1.5.1.20
   H+ + 5,10-Methylenetetrahydrofolate + NADH → 5-Methyltetrahydrofolate + NAD+  (cytosol)
   Genes: WP_084164820.1

Genes: WP_037456022.1, WP_037462166.1, WP_037457605.1, WP_037461026.1, WP_084164705.1, WP_051511362.1, WP_037458269.1, WP_084164820.1, WP_037446092.1